One subsystem of EMBL GEMs Carboxydothermus hydrogenoformans Z 2901, a genome-scale metabolic model of Carboxydothermus hydrogenoformans Z 2901: 8 reactions and 8 genes.
The model file names no subsystems; reactions are grouped by the subsystem or pathway that their identifiers have in BiGG, VMH, KEGG or MetaCyc, so a group may be only a fragment of its pathway.

reaction | equation | compartment | EC | gene rule | PMID
Ribose-5-phosphate isomerase | Alpha-D-Ribose 5-phosphate <-> D-Ribulose 5-phosphate | cytosol | 5.3.1.6 | WP_011345424.1 | -
Ribulose 5-phosphate 3-epimerase | D-Ribulose 5-phosphate <-> D-Xylulose 5-phosphate | cytosol | 5.1.3.1 | WP_011344383.1 | -
Transketolase | Alpha-D-Ribose 5-phosphate + D-Xylulose 5-phosphate <-> Glyceraldehyde 3-phosphate + Sedoheptulose 7-phosphate | cytosol | 2.2.1.1 | WP_011343113.1 and WP_083757334.1 | -
Transaldolase | Glyceraldehyde 3-phosphate + Sedoheptulose 7-phosphate <-> D-Erythrose 4-phosphate + D-Fructose 6-phosphate | cytosol | 2.2.1.2 | WP_011343077.1 | -
Sedoheptulose 1,7-bisphosphate D-glyceraldehyde-3-phosphate-lyase | Sedoheptulose 1,7-bisphosphate <-> Dihydroxyacetone phosphate + D-Erythrose 4-phosphate | cytosol | 4.1.2.13 | WP_011343076.1 | -
Transketolase | D-Erythrose 4-phosphate + D-Xylulose 5-phosphate <-> D-Fructose 6-phosphate + Glyceraldehyde 3-phosphate | cytosol | 2.2.1.1 | WP_011343113.1 and WP_083757334.1 | -
Phosphofructokinase (s7p) | ATP + Sedoheptulose 7-phosphate -> ADP + H+ + Sedoheptulose 1,7-bisphosphate | cytosol | 2.7.1.11 | WP_011344064.1 | -
Sedoheptulose-bisphosphatase | H2O + Sedoheptulose 1,7-bisphosphate -> Phosphate + Sedoheptulose 7-phosphate | cytosol | 3.1.3.37 | WP_011343717.1 | -

Subsystem: Pentose phosphate pathway